1931275.8 (emmamglass/ProbioticsAndWomensHealth): Pyrimidine metabolism
Organism: Neisseria dumasiana
62 reactions and 45 genes.
The model file names no subsystems; reactions are grouped by the subsystem or pathway that their identifiers have in BiGG, VMH, KEGG or MetaCyc, so a group may be only a fragment of its pathway.
Gene identifiers with a prefix, such as aff:H3L97_02205, appear to be sequence matches in KEGG and can belong to other species.

1. (Z)-3-ureidoacrylate-peracid amidohydrolase (rxn16794_c), EC 3.5.1.-, 3.5.1.110
   (2Z)-3-(carbamoylamino)prop-2-eneperoxoic acid + H2O <-> (2Z)-3-aminoprop-2-eneperoxoic acid + Carbamate + H+  (cytosol)
   Genes: aff:H3L97_02205

2. Ureidoacrylate Amidohydrolase (rxn16826_c), EC 3.5.1.110
   (2Z)-3-(carbamoylamino)prop-2-enoate + H2O -> (2Z)-3-aminoprop-2-enoate + H+ + Carbamate  (cytosol)
   Genes: aff:H3L97_02205

3. Cytidine-5'-Monophosphate Phosphoribohydrolase (rxn15049_c), EC 3.2.2.10
   CMP + H2O <-> Cytosine + alpha-D-Ribose 5-phosphate  (cytosol)
   Genes: xpo:XPG1_2741

4. Cytosine aminohydrolase (rxn00717_c), EC 3.5.4.1
   H2O + H+ + Cytosine -> Uracil + NH3  (cytosol)
   Genes: nma:NMA1129

5. UMP diphosphorylase (rxn29942_c), EC 2.4.2.9
   Uracil + PRPP -> PPi + H+ + UMP  (cytosol)
   Genes: nzo:SAMEA4504057_1986

6. Ump Kinase (rxn32095_c), EC 2.7.4.14, 2.7.4.22, 2.7.4.4
   UMP + ATP + H+ <-> ADP + UDP  (cytosol)
   Genes: nzo:SAMEA4504057_1278 or nzo:SAMEA4504057_0503

7. Rxnqt-4150 (rxn31059_c), EC 3.1.3.5
   H2O + UMP -> Uridine + Phosphate  (cytosol)
   Genes: amt:Amet_0542 or nzo:SAMEA4504057_1433 or smai:EXU30_12595 or bana:BARAN1_0251 or nzo:SAMEA4504057_1901 or pjd:Pjdr2_0438 or mdv:C5Q96_06450

8. ITP:uridine 5'-phosphotransferase (rxn00715_c), EC 2.7.1.48
   ITP + Uridine <-> H+ + IDP + UMP  (cytosol)
   Genes: nzo:SAMEA4504057_0226

9. ITP:cytidine 5'-phosphotransferase (rxn00707_c), EC 2.7.1.48
   ITP + Cytidine <-> CMP + H+ + IDP  (cytosol)
   Genes: nzo:SAMEA4504057_0226

10. dUTP:uridine 5'-phosphotransferase (rxn01679_c), EC 2.7.1.48
   Uridine + dUTP <-> H+ + UMP + dUDP  (cytosol)
   Genes: nzo:SAMEA4504057_0226

11. dGTP:uridine 5'-phosphotransferase (rxn01370_c), EC 2.7.1.48
   dGTP + Uridine <-> H+ + UMP + dGDP  (cytosol)
   Genes: nzo:SAMEA4504057_0226

12. GTP:uridine 5'-phosphotransferase (rxn38833_c), EC 2.7.1.48
   GTP + Uridine <-> GDP + H+ + UMP  (cytosol)
   Genes: nzo:SAMEA4504057_0226

13. UTP:uridine 5'-phosphotransferase (rxn00712_c), EC 2.7.1.48
   UTP + Uridine <-> UDP + H+ + UMP  (cytosol)
   Genes: nzo:SAMEA4504057_0226

14. dCTP:uridine 5'-phosphotransferase (rxn01674_c), EC 2.7.1.48
   Uridine + dCTP <-> H+ + UMP + dCDP  (cytosol)
   Genes: nzo:SAMEA4504057_0226

15. dTTP:uridine 5'-phosphotransferase (rxn01516_c), EC 2.7.1.48
   Uridine + TTP <-> H+ + UMP + dTDP  (cytosol)
   Genes: nzo:SAMEA4504057_0226

16. ATP:uridine 5'-phosphotransferase (rxn38831_c), EC 2.7.1.48
   ATP + Uridine <-> ADP + H+ + UMP  (cytosol)
   Genes: nzo:SAMEA4504057_0226

17. dATP:uridine 5'-phosphotransferase (rxn01129_c), EC 2.7.1.48
   dATP + Uridine <-> H+ + UMP + dADP  (cytosol)
   Genes: nzo:SAMEA4504057_0226

18. dATP:cytidine 5'-phosphotransferase (rxn01128_c), EC 2.7.1.48
   dATP + Cytidine <-> CMP + H+ + dADP  (cytosol)
   Genes: nzo:SAMEA4504057_0226

19. Thymidylate Kinase (rxn33672_c), EC 2.7.4.12, 2.7.4.13, 2.7.4.9
   dTMP + ATP + H+ <-> dTDP + ADP  (cytosol)
   Genes: led:BBK82_12700 or nzo:SAMEA4504057_1747

20. dTTP:cytidine 5'-phosphotransferase (rxn01515_c), EC 2.7.1.48
   TTP + Cytidine <-> CMP + H+ + dTDP  (cytosol)
   Genes: nzo:SAMEA4504057_0226

21. Dtdp Phosphotransferase (rxn32898_c), EC 2.7.4.6
   ATP + dTDP <-> ADP + TTP  (cytosol)
   Genes: nzo:SAMEA4504057_1282

22. Cytidylate Kinase (rxn28376_c), EC 2.7.4.14, 2.7.4.25
   dCMP + ATP + H+ <-> dCDP + ADP  (cytosol)
   Genes: nzo:SAMEA4504057_1278

23. dCTP:cytidine 5'-phosphotransferase (rxn01705_c), EC 2.7.1.48
   dCTP + Cytidine <-> CMP + H+ + dCDP  (cytosol)
   Genes: nzo:SAMEA4504057_0226

24. 2'-Deoxycytidine diphosphate:oxidized-thioredoxin 2'-oxidoreductase (rxn30430_c), EC 1.17.4.1
   CDP + trdrd <-> H2O + dCDP + trdox  (cytosol)
   Genes: nwe:SAMEA3174300_0603 or nzo:SAMEA4504057_1181

25. Dcdp Phosphotransferase (rxn32308_c), EC 2.7.4.6
   ATP + dCDP <-> ADP + dCTP  (cytosol)
   Genes: nzo:SAMEA4504057_1282

26. Dctp Deaminase (rxn32567_c), EC 3.5.4.13
   H2O + H+ + dCTP <-> NH3 + dUTP  (cytosol)
   Genes: nzo:SAMEA4504057_1943

27. Dutp Pyrophosphatase (rxn32257_c), EC 3.6.1.19, 3.6.1.23
   dUTP + H2O -> PPi + 2 H+ + dUMP  (cytosol)
   Genes: gct:GC56T3_0826 or nzo:SAMEA4504057_2106 or nzo:SAMEA4504057_1949

28. ATP:dUMP phosphotransferase (rxn30447_c), EC 2.7.4.4, 2.7.4.9
   dUMP + ATP + H+ <-> dUDP + ADP  (cytosol)
   Genes: led:BBK82_12700 or nzo:SAMEA4504057_1747

29. dUTP:cytidine 5'-phosphotransferase (rxn01706_c), EC 2.7.1.48
   dUTP + Cytidine <-> CMP + H+ + dUDP  (cytosol)
   Genes: nzo:SAMEA4504057_0226

30. 2'-Deoxyuridine 5'-diphosphate:oxidized-thioredoxin (rxn30431_c), EC 1.17.4.1
   UDP + trdrd <-> H2O + dUDP + trdox  (cytosol)
   Genes: nwe:SAMEA3174300_0603 or nzo:SAMEA4504057_1181

31. Dudp Phosphotransferase (rxn33340_c), EC 2.7.4.6
   ATP + dUDP <-> ADP + dUTP  (cytosol)
   Genes: nzo:SAMEA4504057_1282

32. Thioredoxin Reductase (Nadph) (rxn32758_c), EC 1.6.4.5, 1.8.1.9
   trdox + NADPH + H+ <-> trdrd + NADP  (cytosol)
   Genes: sali:L593_11230 or hdl:HALDL1_09755 or nzo:SAMEA4504057_1356 or psim:KR76_26690 or ipo:Ilyop_2474

33. 5'-Nucleotidase (Dump) (rxn29956_c), EC 3.1.3.5
   H2O + dUMP -> Deoxyuridine + Phosphate  (cytosol)
   Genes: amt:Amet_0542 or nzo:SAMEA4504057_1433 or smai:EXU30_12595 or bana:BARAN1_0251 or nzo:SAMEA4504057_1901 or pjd:Pjdr2_0438 or mdv:C5Q96_06450

34. 5,10-Methylenetetrahydrofolate:dUMP C-methyltransferase (rxn32556_c), EC 2.1.1.45
   5-10-Methylenetetrahydrofolate + dUMP -> dTMP + Dihydrofolate  (cytosol)
   Genes: nzo:SAMEA4504057_0613

35. 5'-nucleotidase (dTMP) (rxn29955_c), EC 3.1.3.35, 3.1.3.5
   H2O + dTMP -> Thymidine + Phosphate  (cytosol)
   Genes: amt:Amet_0542 or nzo:SAMEA4504057_1433 or smai:EXU30_12595 or bana:BARAN1_0251 or nzo:SAMEA4504057_1901 or pjd:Pjdr2_0438 or mdv:C5Q96_06450

36. dGTP:cytidine 5'-phosphotransferase (rxn01510_c), EC 2.7.1.48
   dGTP + Cytidine <-> CMP + H+ + dGDP  (cytosol)
   Genes: nzo:SAMEA4504057_0226

37. Cytidylate Kinase (rxn27766_c), EC 2.7.4.14, 2.7.4.25
   ATP + CMP + H+ <-> CDP + ADP  (cytosol)
   Genes: nzo:SAMEA4504057_1278

38. ATP:CDP phosphotransferase (rxn32981_c), EC 2.7.4.6
   ATP + CDP <-> ADP + CTP  (cytosol)
   Genes: nzo:SAMEA4504057_1282

39. CTP aminohydrolase (rxn00407_c), EC 3.5.4.13
   H2O + CTP + H+ <-> NH3 + UTP  (cytosol)
   Genes: nzo:SAMEA4504057_1943

40. CTP synthase (rxn33242_c), EC 6.3.4.2
   L-Glutamine + UTP + H2O + ATP -> L-Glutamate + CTP + ADP + Phosphate + 2 H+  (cytosol)
   Genes: nzo:SAMEA4504057_0949 or hhm:BN341_18130

41. Utp:Ammonia Ligase (Adp-Forming) (rxn32058_c), EC 6.3.4.2
   ATP + NH3 + UTP -> ADP + Phosphate + CTP + 2 H+  (cytosol)
   Genes: nzo:SAMEA4504057_0949 or hhm:BN341_18130

42. UTP:cytidine 5'-phosphotransferase (rxn00368_c), EC 2.7.1.48
   UTP + Cytidine <-> UDP + CMP + H+  (cytosol)
   Genes: nzo:SAMEA4504057_0226

43. ATP:UDP phosphotransferase (rxn33550_c), EC 2.7.4.6
   ATP + UDP <-> ADP + UTP  (cytosol)
   Genes: nzo:SAMEA4504057_1282

44. ODCase (rxn38244_c), EC 4.1.1.23
   Orotidylic acid + H+ -> CO2 + UMP  (cytosol)
   Genes: nzo:SAMEA4504057_2170

45. 5'-Nucleotidase (Dcmp) (rxn29952_c), EC 3.1.3.-, 3.1.3.5
   H2O + dCMP -> Deoxycytidine + Phosphate  (cytosol)
   Genes: amt:Amet_0542 or nzo:SAMEA4504057_1433 or smai:EXU30_12595 or bana:BARAN1_0251 or nzo:SAMEA4504057_1901 or pjd:Pjdr2_0438 or mdv:C5Q96_06450

46. 2',3'-Cyclic UMP 3'-nucleotidohydrolase (rxn19341_c), EC 3.1.4.16
   2',3'-Cyclic UMP + H2O <-> 3'-UMP + H+  (cytosol)
   Genes: amt:Amet_0542

47. 3'-nucleotidase (3'-UMP) (rxn17767_c), EC 3.1.3.6
   H2O + 3'-UMP -> Phosphate + Uridine  (cytosol)
   Genes: amt:Amet_0542

48. Cytidine-5'-Monophosphate Phosphohydrolase (rxn32982_c), EC 3.1.3.5, 3.1.3.91
   H2O + CMP -> Cytidine + Phosphate  (cytosol)
   Genes: amt:Amet_0542 or nzo:SAMEA4504057_1433 or smai:EXU30_12595 or bana:BARAN1_0251 or nzo:SAMEA4504057_1901 or pjd:Pjdr2_0438 or mdv:C5Q96_06450

49. ATP:cytidine 5'-phosphotransferase (rxn00365_c), EC 2.7.1.-, 2.7.1.213, 2.7.1.48
   ATP + Cytidine <-> ADP + CMP + H+  (cytosol)
   Genes: nzo:SAMEA4504057_0226

50. GTP:cytidine 5'-phosphotransferase (rxn00369_c), EC 2.7.1.-, 2.7.1.48
   GTP + Cytidine <-> GDP + CMP + H+  (cytosol)
   Genes: nzo:SAMEA4504057_0226

51. 2',3'-Cyclic CMP 3'-nucleotidohydrolase (rxn19340_c), EC 3.1.4.16
   2',3'-Cyclic CMP + H2O <-> 3'-CMP + H+  (cytosol)
   Genes: amt:Amet_0542

52. 3'-nucleotidase (3'-cMP) (rxn17766_c), EC 3.1.3.6
   H2O + 3'-CMP -> Phosphate + Cytidine  (cytosol)
   Genes: amt:Amet_0542

53. 3-Hydroxypropionate:Nadp+ Oxidoreductase (rxn16149_c), EC 1.1.1.-, 1.1.1.298
   Hydracrylic acid + NADP <-> 3-Oxopropanoate + NADPH + H+  (cytosol)
   Genes: nzo:SAMEA4504057_0010

54. OPRT (rxn38243_c), EC 2.4.2.10
   PPi + H+ + Orotidylic acid <-> PRPP + Orotate  (cytosol)
   Genes: nzo:SAMEA4504057_2353

55. (S)-Dihydroorotate:Nad+ Oxidoreductase (rxn01361_c), EC 1.3.1.14, 1.3.3.2
   S-Dihydroorotate + NAD <-> Orotate + NADH + H+  (cytosol)
   Genes: mcl:MCCL_0775 or abi:Aboo_0832

56. (S)-dihydroorotate:quinone oxidoreductase (rxn31423_c), EC 1.3.5.2
   Chinone + S-Dihydroorotate <-> Quinol + Orotate  (cytosol)
   Genes: nzo:SAMEA4504057_0534

57. 5-Methylcytosine aminohydrolase (rxn01025_c), EC 3.5.4.1
   5-Methylcytosine + H2O + H+ <-> Thymine + NH3  (cytosol)
   Genes: nma:NMA1129

58. CARBPSYN-RXN (rxn38060_c), EC 6.3.5.5
   H2O + 2 ATP + L-Glutamine + H2CO3 -> 2 ADP + Phosphate + L-Glutamate + 2 H+ + Carbamoylphosphate  (cytosol)
   Genes: nzo:SAMEA4504057_0407 or haxi:HAALTHF_04080n or nzo:SAMEA4504057_0093 or nzo:SAMEA4504057_0359

59. ASPCARBTRANS-RXN (rxn35448_c), EC 2.1.3.2
   L-Aspartate + Carbamoylphosphate -> N-Carbamoyl-L-aspartate + Phosphate + H+  (cytosol)
   Genes: nzo:SAMEA4504057_0709 or nzo:SAMEA4504057_0708

60. Dihydroorotase (rxn35449_c), EC 3.5.2.3
   H+ + N-Carbamoyl-L-aspartate <-> H2O + S-Dihydroorotate  (cytosol)
   Genes: nzo:SAMEA4504057_1256

61. P1,P4-Bis(5'-Uridyl)-Tetraphosphate Uridylohydrolase (rxn00714_c), EC 3.6.1.17
   UppppU + H2O -> UTP + H+ + UMP  (cytosol)
   Genes: ttn:TTX_1445

62. Atp:2'-Deoxy-5-Hydroxymethylcytidine-5'-Diphosphate Phosphotransferase (rxn00107_c), EC 2.7.4.6
   2'-Deoxy-5-hydroxymethylcytidine-5'-diphosphate + ATP <-> 2'-Deoxy-5-hydroxymethylcytidine-5'-triphosphate + ADP  (cytosol)
   Genes: nzo:SAMEA4504057_1282

Genes: nzo:SAMEA4504057_0949, hhm:BN341_18130, led:BBK82_12700, nzo:SAMEA4504057_1747, sali:L593_11230, hdl:HALDL1_09755, nzo:SAMEA4504057_1356, psim:KR76_26690, ipo:Ilyop_2474, aff:H3L97_02205, xpo:XPG1_2741, nzo:SAMEA4504057_1278, nzo:SAMEA4504057_0503, gct:GC56T3_0826, nzo:SAMEA4504057_2106, nzo:SAMEA4504057_1949, nzo:SAMEA4504057_2170, amt:Amet_0542, nzo:SAMEA4504057_1433, smai:EXU30_12595, bana:BARAN1_0251, nzo:SAMEA4504057_1901, pjd:Pjdr2_0438, mdv:C5Q96_06450, nzo:SAMEA4504057_0010, mcl:MCCL_0775, abi:Aboo_0832, nzo:SAMEA4504057_2353, nzo:SAMEA4504057_0226, nwe:SAMEA3174300_0603, nzo:SAMEA4504057_1181, nma:NMA1129, nzo:SAMEA4504057_0407, haxi:HAALTHF_04080n, nzo:SAMEA4504057_0093, nzo:SAMEA4504057_0359, ttn:TTX_1445, nzo:SAMEA4504057_1282, nzo:SAMEA4504057_0613, nzo:SAMEA4504057_1986, nzo:SAMEA4504057_0709, nzo:SAMEA4504057_0708, nzo:SAMEA4504057_1256, nzo:SAMEA4504057_1943, nzo:SAMEA4504057_0534